Organism: Microvirga makkahensis. Proteins placed by automatic annotation (unreviewed entries).

Sub-pathway: alpha-ribazole from 5,6-dimethylbenzimidazole
Step 1 of 2: nicotinate-nucleotide--dimethylbenzimidazole phosphoribosyltransferase (EC 2.4.2.21). Genes: cobT (GR328_20925, A0A7X3SQU7)
  5,6-dimethylbenzimidazole + nicotinate beta-D-ribonucleotide = alpha-ribazole 5'-phosphate + nicotinate + H(+) [RHEA:11196]

Pathway: alpha-ribazole biosynthesis (nucleoside biosynthesis) in Microvirga makkahensis.
